EMBL GEMs Proteiniclasticum ruminis DSM 24773: Butanoate metabolism
Organism: Proteiniclasticum ruminis DSM 24773
3 reactions and 3 genes.
The model file names no subsystems; reactions are grouped by the subsystem or pathway that their identifiers have in BiGG, VMH, KEGG or MetaCyc, so a group may be only a fragment of its pathway.

- ATP + Butyrate (n-C4:0) → ADP + Butanoyl phosphate in the cytosol. Butyrate kinase (EC 2.7.2.7), encoded by WP_031577258.1.
- Butanoyl-CoA + Phosphate ⇌ Coenzyme A + Butanoyl phosphate in the cytosol. Phosphate butyryltransferase (EC 2.3.1.19), encoded by WP_031577259.1 or WP_051651600.1.
- CO2 + H2O ⇌ H+ + Bicarbonate in the cytosol. HCO3 equilibration reaction (EC 4.2.1.1), spontaneous (no gene).

Genes: WP_031577258.1, WP_031577259.1, WP_051651600.1